Organism: Hordeum vulgare
Source: MapMan bin assignment (PLAZA 5.0)

Complex (6):
Horvu_MOREX_4H01G308400, Horvu_MOREX_5H01G523900, Horvu_MOREX_3H01G464700, Horvu_MOREX_4H01G454900, Horvu_MOREX_1H01G297200, Horvu_MOREX_2H01G563900

Complex (8):
Horvu_MOREX_1H01G554100, Horvu_MOREX_2H01G444900, Horvu_MOREX_3H01G349800, Horvu_MOREX_3H01G485200, Horvu_MOREX_3H01G529600, Horvu_MOREX_3H01G713100, Horvu_MOREX_5H01G477400, Horvu_MOREX_7H01G361400

Complex (15):
Horvu_MOREX_1H01G005400, Horvu_MOREX_1H01G217300, Horvu_MOREX_1H01G257200, Horvu_MOREX_2H01G254700, Horvu_MOREX_3H01G087600, Horvu_MOREX_4H01G184500, Horvu_MOREX_4H01G549000, Horvu_MOREX_5H01G250700, Horvu_MOREX_5H01G291900, Horvu_MOREX_5H01G549300, Horvu_MOREX_6H01G317100, Horvu_MOREX_7H01G410000, Horvu_MOREX_7H01G532700, Horvu_MOREX_7H01G696800, Horvu_MOREX_7H01G717200

VPS4-VTA1 complex (2):
Horvu_MOREX_3H01G059200 Horvu_MOREX_7H01G271200

Factor (10):
Horvu_MOREX_3H01G377200 Horvu_MOREX_3H01G394900 Horvu_MOREX_3H01G615800 Horvu_MOREX_4H01G045100 Horvu_MOREX_4H01G345000 Horvu_MOREX_4H01G345100 Horvu_MOREX_4H01G345200 Horvu_MOREX_5H01G511000 Horvu_MOREX_6H01G170900 Horvu_MOREX_7H01G610200

MapMan bin: Vesicle trafficking > endocytic trafficking > ESCRT-mediated sorting
Identifier: 22.4.1
Parent bin: Vesicle trafficking > endocytic trafficking
Child terms with annotated genes: Vesicle trafficking > endocytic trafficking > ESCRT-mediated sorting > ESCRT-I complex (6); Vesicle trafficking > endocytic trafficking > ESCRT-mediated sorting > ESCRT-II complex (8); Vesicle trafficking > endocytic trafficking > ESCRT-mediated sorting > ESCRT-III complex (15); Vesicle trafficking > endocytic trafficking > ESCRT-mediated sorting > VPS4-VTA1 ESCRT-disassembly complex (2); Vesicle trafficking > endocytic trafficking > ESCRT-mediated sorting > ESCRT-regulatory factor (ISTL) (10)
